A KEGG organism pathway
Organism: Pongo pygmaeus (Bornean orangutan) (Eukaryotes > Animals > Mammals > Primates)
Genes are placed on KEGG's reference pathway by orthology. The organism may not use every step.

[Reactions]
* 1D-myo-Inositol 3-phosphate => myo-Inositol. 1D-myo-Inositol 3-phosphate + H2O <=> myo-Inositol + Orthophosphate (R01187, EC 3.1.3.25). Catalysed by myo-inositol-1(or 4)-monophosphatase: IMPA2 (129018922), IMPA1 (129042419).
* myo-Inositol + CDP-diacylglycerol => 1-Phosphatidyl-D-myo-inositol. CDP-diacylglycerol + myo-Inositol <=> CMP + 1-Phosphatidyl-D-myo-inositol (R01802, EC 2.7.8.11). Catalysed by CDP-diacylglycerol--inositol 3-phosphatidyltransferase: CDIPT (129015887).
* 1-Phosphatidyl-D-myo-inositol => 1,2-Diacyl-sn-glycerol + Inositol 1-phosphate. 1-Phosphatidyl-D-myo-inositol + H2O <=> Inositol 1-phosphate + 1,2-Diacyl-sn-glycerol (R03332, EC 3.1.4.11). Catalysed by phosphatidylinositol phospholipase C, gamma-1: PLCG1 (129021640); phosphatidylinositol phospholipase C, delta: PLCD3 (129018005), PLCD4 (129031810), PLCD1 (129033175); phosphatidylinositol phospholipase C, beta: PLCB3 (129008805), PLCB2 (129014406), PLCB4 (129021599), PLCB1 (129022097); phosphatidylinositol phospholipase C, gamma-2: PLCG2 (129015232); phosphatidylinositol phospholipase C, epsilon: PLCE1 (129044931); phosphatidylinositol phospholipase C, zeta: PLCZ1 (129009754).
* Inositol 1-phosphate => myo-Inositol. Inositol 1-phosphate + H2O <=> myo-Inositol + Orthophosphate (R01185, EC 3.1.3.25). Catalysed by myo-inositol-1(or 4)-monophosphatase: IMPA2, IMPA1.
* 1,2-Diacyl-sn-glycerol => Phosphatidate. ATP + 1,2-Diacyl-sn-glycerol <=> ADP + Phosphatidate (R02240, EC 2.7.1.107). Catalysed by diacylglycerol kinase (ATP): DGKZ (129008041), DGKA (129009301), DGKH (129011552), DGKE (129018410), DGKK (129025280), DGKD (129032057), DGKG (129033613), DGKQ (129035496), DGKI (129040522), DGKB (129040979).
* Phosphatidate => CDP-diacylglycerol. CTP + Phosphatidate <=> Diphosphate + CDP-diacylglycerol (R01799, EC 2.7.7.41). Catalysed by phosphatidate cytidylyltransferase: CDS2 (129021444), CDS1 (129034724).
* 1-Phosphatidyl-D-myo-inositol => 1-Phosphatidyl-1D-myo-inositol 4-phosphate. ATP + 1-Phosphatidyl-D-myo-inositol <=> ADP + 1-Phosphatidyl-1D-myo-inositol 4-phosphate (R03361, EC 2.7.1.67). Catalysed by phosphatidylinositol 4-kinase A: PI4KA (129022849); phosphatidylinositol 4-kinase type 2: PI4K2A (129006119), PI4K2B (129035018); phosphatidylinositol 4-kinase B: PI4KB (129027840).
* 1-Phosphatidyl-1D-myo-inositol 4-phosphate => 1-Phosphatidyl-D-myo-inositol 4,5-bisphosphate. ATP + 1-Phosphatidyl-1D-myo-inositol 4-phosphate <=> ADP + 1-Phosphatidyl-D-myo-inositol 4,5-bisphosphate (R03469, EC 2.7.1.68). Catalysed by 1-phosphatidylinositol-4-phosphate 5-kinase: PIP5K1C (129019998), PIP5K1A (129027809), 129038181, PIP5K1B (129044037), 129044932.
* 1-Phosphatidyl-D-myo-inositol 4,5-bisphosphate => D-myo-Inositol 1,4,5-trisphosphate + 1,2-Diacyl-sn-glycerol. 1-Phosphatidyl-D-myo-inositol 4,5-bisphosphate + H2O <=> D-myo-Inositol 1,4,5-trisphosphate + 1,2-Diacyl-sn-glycerol (R03435, EC 3.1.4.11). Catalysed by phosphatidylinositol phospholipase C, gamma-1: PLCG1; phosphatidylinositol phospholipase C, delta: PLCD3, PLCD4, PLCD1; phosphatidylinositol phospholipase C, beta: PLCB3, PLCB2, PLCB4, PLCB1; phosphatidylinositol phospholipase C, gamma-2: PLCG2; phosphatidylinositol phospholipase C, epsilon: PLCE1; phosphatidylinositol phospholipase C, zeta: PLCZ1.
* D-myo-Inositol 1,4,5-trisphosphate => 1D-myo-Inositol 1,4-bisphosphate. D-myo-Inositol 1,4,5-trisphosphate + H2O <=> 1D-myo-Inositol 1,4-bisphosphate + Orthophosphate (R03394, EC 3.1.3.56). Catalysed by inositol polyphosphate 5-phosphatase INPP5A: INPP5A (129045328).
* 1D-myo-Inositol 1,4-bisphosphate => myo-Inositol 4-phosphate. 1D-myo-Inositol 1,3,4-trisphosphate + H2O <=> D-myo-Inositol 3,4-bisphosphate + Orthophosphate (R03427, EC 3.1.3.57). Catalysed by inositol polyphosphate 1-phosphatase: INPP1 (129031087).
* myo-Inositol 4-phosphate => myo-Inositol. myo-Inositol 4-phosphate + H2O <=> myo-Inositol + Orthophosphate (R01186, EC 3.1.3.25). Catalysed by myo-inositol-1(or 4)-monophosphatase: IMPA2, IMPA1.
* D-myo-Inositol 1,4,5-trisphosphate => 1D-myo-Inositol 1,3,4,5-tetrakisphosphate. ATP + D-myo-Inositol 1,4,5-trisphosphate <=> ADP + 1D-myo-Inositol 1,3,4,5-tetrakisphosphate (R03433, EC 2.7.1.127). Catalysed by 1D-myo-inositol-triphosphate 3-kinase: ITPKA (129014418), ITPKB (129021904).
* 1D-myo-Inositol 1,3,4,5-tetrakisphosphate => 1D-myo-Inositol 1,3,4-trisphosphate. 1D-myo-Inositol 1,3,4,5-tetrakisphosphate + H2O <=> 1D-myo-Inositol 1,3,4-trisphosphate + Orthophosphate (R03430, EC 3.1.3.56). Catalysed by inositol polyphosphate 5-phosphatase INPP5A: INPP5A.
* 1D-myo-Inositol 1,3,4-trisphosphate => D-myo-Inositol 3,4-bisphosphate. 1D-myo-Inositol 1,4-bisphosphate + H2O <=> myo-Inositol 4-phosphate + Orthophosphate (R03393, EC 3.1.3.57). Catalysed by inositol polyphosphate 1-phosphatase: INPP1.
* 1D-myo-Inositol 1,3,4-trisphosphate => 1D-myo-Inositol 1,3,4,6-tetrakisphosphate. ATP + 1D-myo-Inositol 1,3,4-trisphosphate <=> ADP + 1D-myo-Inositol 1,3,4,6-tetrakisphosphate (R03429, EC 2.7.1.159). Catalysed by inositol-1,3,4-trisphosphate 5/6-kinase / inositol-tetrakisphosphate 1-kinase: ITPK1 (129012101).
* 1D-myo-Inositol 1,3,4,6-tetrakisphosphate => 1D-myo-Inositol 1,3,4,5,6-pentakisphosphate. ATP + 1D-myo-Inositol 1,3,4,6-tetrakisphosphate <=> ADP + 1D-myo-Inositol 1,3,4,5,6-pentakisphosphate (R03478, EC 2.7.1.140). Catalysed by inositol-polyphosphate multikinase: IPMK (129045234).
* 1D-myo-Inositol 1,3,4,5,6-pentakisphosphate => Phytic acid. Phytic acid + ADP <=> 1D-myo-Inositol 1,3,4,5,6-pentakisphosphate + ATP (R05202, EC 2.7.1.158). Catalysed by inositol-pentakisphosphate 2-kinase: IPPK (129044623).
* Phytic acid => 1-Diphosinositol pentakisphosphate. ATP + Phytic acid <=> ADP + 1-Diphosinositol pentakisphosphate (R05799, EC 2.7.4.24). Catalysed by inositol-hexakisphosphate/diphosphoinositol-pentakisphosphate 1-kinase: PPIP5K1 (129014634), 129014638, PPIP5K2 (129037169).
* 1-Diphosinositol pentakisphosphate => 1D-myo-Inositol 1,5-bis(diphosphate) 2,3,4,6-tetrakisphosphate. ATP + 1-Diphosinositol pentakisphosphate <=> ADP + 1D-myo-Inositol 1,5-bis(diphosphate) 2,3,4,6-tetrakisphosphate (R10548, EC 2.7.4.21). Catalysed by inositol-hexakisphosphate 5-kinase: IP6K2 (129033344), IP6K1 (129033425), IP6K3 (129037911).
* Phytic acid => 5-PP-InsP5. ATP + Phytic acid <=> ADP + 5-PP-InsP5 (R09087, EC 2.7.4.21). Catalysed by inositol-hexakisphosphate 5-kinase: IP6K2, IP6K1, IP6K3.
* 5-PP-InsP5 => 1D-myo-Inositol 1,5-bis(diphosphate) 2,3,4,6-tetrakisphosphate. ATP + 5-PP-InsP5 <=> ADP + 1D-myo-Inositol 1,5-bis(diphosphate) 2,3,4,6-tetrakisphosphate (R08964, EC 2.7.4.24). Catalysed by inositol-hexakisphosphate/diphosphoinositol-pentakisphosphate 1-kinase: PPIP5K1, 129014638, PPIP5K2.
* 1D-myo-Inositol 1,3,4-trisphosphate => D-myo-Inositol 1,3-bisphosphate. 1D-myo-Inositol 1,3,4-trisphosphate + H2O <=> D-myo-Inositol 1,3-bisphosphate + Orthophosphate (R10950, EC 3.1.3.66). Catalysed by inositol polyphosphate-4-phosphatase: INPP4A (129030790), INPP4B (129035791).
* D-myo-Inositol 1,3-bisphosphate => Inositol 1-phosphate. D-myo-Inositol 1,3-bisphosphate + H2O <=> Inositol 1-phosphate + Orthophosphate (R03330, EC 3.1.3.64). Catalysed by myotubularin: MTM1 (129024875).
* 1D-myo-Inositol 1,3,4,5-tetrakisphosphate => 1D-myo-Inositol 1,3,4,5,6-pentakisphosphate. ATP + 1D-myo-Inositol 1,3,4,5-tetrakisphosphate <=> ADP + 1D-myo-Inositol 1,3,4,5,6-pentakisphosphate (R10953, EC 2.7.1.151). Catalysed by inositol-polyphosphate multikinase: IPMK.
* D-myo-Inositol 1,4,5-trisphosphate => 1D-myo-Inositol 1,4,5,6-tetrakisphosphate. ATP + D-myo-Inositol 1,4,5-trisphosphate <=> ADP + 1D-myo-Inositol 1,4,5,6-tetrakisphosphate (R05800, EC 2.7.1.151). Catalysed by inositol-polyphosphate multikinase: IPMK.
* 1D-myo-Inositol 1,4,5,6-tetrakisphosphate => 1D-myo-Inositol 1,3,4,5,6-pentakisphosphate. ATP + 1D-myo-Inositol 1,4,5,6-tetrakisphosphate <=> ADP + 1D-myo-Inositol 1,3,4,5,6-pentakisphosphate (R05801, EC 2.7.1.151). Catalysed by inositol-polyphosphate multikinase: IPMK.
* 1-Phosphatidyl-D-myo-inositol 4,5-bisphosphate => 1-Phosphatidyl-1D-myo-inositol 4-phosphate. 1-Phosphatidyl-D-myo-inositol 4,5-bisphosphate + H2O <=> 1-Phosphatidyl-1D-myo-inositol 4-phosphate + Orthophosphate (R04404, EC 3.1.3.36). Catalysed by inositol polyphosphate 5-phosphatase INPP5B/F: OCRL (129024274), INPP5B (129040302); inositol polyphosphate 5-phosphatase INPP5E: INPP5E (129044141); synaptojanin: SYNJ1 (129022393), SYNJ2 (129038735).
* 1-Phosphatidyl-1D-myo-inositol 4-phosphate => 1-Phosphatidyl-1D-myo-inositol 3,4-bisphosphate. ATP + 1-Phosphatidyl-1D-myo-inositol 4-phosphate <=> ADP + 1-Phosphatidyl-1D-myo-inositol 3,4-bisphosphate (R05795, EC 2.7.1.154). Catalysed by phosphatidylinositol-4-phosphate 3-kinase: PIK3C2A (129007651), PIK3C2G (129009759), PIK3C2B (129011436); phosphoinositide-3-kinase regulatory subunit alpha/beta/delta: PIK3R2 (129020276), PIK3R1 (129036613), PIK3R3 (129037454).
* 1-Phosphatidyl-1D-myo-inositol 3,4-bisphosphate => 1-Phosphatidyl-1D-myo-inositol 3-phosphate. D-myo-Inositol 3,4-bisphosphate + H2O <=> 1D-myo-Inositol 3-phosphate + Orthophosphate (R04372, EC 3.1.3.66). Catalysed by inositol polyphosphate-4-phosphatase: INPP4A, INPP4B.
* 1-Phosphatidyl-1D-myo-inositol 3-phosphate => 1-Phosphatidyl-D-myo-inositol. 1-Phosphatidyl-1D-myo-inositol 3-phosphate + H2O <=> 1-Phosphatidyl-D-myo-inositol + Orthophosphate (R03363, EC 3.1.3.64, 3.1.3.67). Catalysed by myotubularin: MTM1; phosphatidylinositol-3,4,5-trisphosphate 3-phosphatase and dual-specificity protein phosphatase PTEN: PTEN (129006207), 129043978.
* 1-Phosphatidyl-D-myo-inositol => 1-Phosphatidyl-1D-myo-inositol 3-phosphate. ATP + 1-Phosphatidyl-D-myo-inositol <=> ADP + 1-Phosphatidyl-1D-myo-inositol 3-phosphate (R03362, EC 2.7.1.137, 2.7.1.154). Catalysed by phosphatidylinositol 3-kinase: PIK3C3 (129018720); phosphatidylinositol-4-phosphate 3-kinase: PIK3C2A, PIK3C2G, PIK3C2B; phosphoinositide-3-kinase regulatory subunit alpha/beta/delta: PIK3R2, PIK3R1, PIK3R3.
* 1-Phosphatidyl-1D-myo-inositol 3-phosphate => 1-Phosphatidyl-1D-myo-inositol 3,5-bisphosphate. ATP + 1-Phosphatidyl-1D-myo-inositol 3-phosphate <=> ADP + 1-Phosphatidyl-1D-myo-inositol 3,5-bisphosphate (R05802, EC 2.7.1.150). Catalysed by 1-phosphatidylinositol-3-phosphate 5-kinase: PIKFYVE (129031410).
* 1-Phosphatidyl-1D-myo-inositol 3,5-bisphosphate => 1-Phosphatidyl-1D-myo-inositol 5-phosphate. 1-Phosphatidyl-1D-myo-inositol 3,5-bisphosphate + H2O <=> 1-Phosphatidyl-1D-myo-inositol 5-phosphate + Orthophosphate (R10928, EC 3.1.3.95). Catalysed by myotubularin: MTM1; myotubularin-related protein 1/2: MTMR2 (129008896), MTMR1 (129024554); myotubularin-related protein 3/4: MTMR4 (129017397), MTMR3 (129023499); myotubularin-related protein 6/7/8: MTMR6 (129011259), MTMR8 (129024712), MTMR7 (129043080); myotubularin-related protein 14: MTMR14 (129028072).
* 1-Phosphatidyl-1D-myo-inositol 5-phosphate => 1-Phosphatidyl-D-myo-inositol 4,5-bisphosphate. ATP + 1-Phosphatidyl-1D-myo-inositol 5-phosphate <=> ADP + 1-Phosphatidyl-D-myo-inositol 4,5-bisphosphate (R05803, EC 2.7.1.149). Catalysed by 1-phosphatidylinositol-5-phosphate 4-kinase: PIP4K2C (129010125), PIP4K2B (129017440), PIP4K2A (129045186).
* 1-Phosphatidyl-D-myo-inositol 4,5-bisphosphate => Phosphatidylinositol-3,4,5-trisphosphate. ATP + 1-Phosphatidyl-D-myo-inositol 4,5-bisphosphate <=> ADP + Phosphatidylinositol-3,4,5-trisphosphate (R04545, EC 2.7.1.153). Catalysed by phosphatidylinositol-4,5-bisphosphate 3-kinase catalytic subunit alpha/beta/delta: PIK3CD (129008277), PIK3CB (129033450), PIK3CA (129034089); phosphoinositide-3-kinase regulatory subunit alpha/beta/delta: PIK3R2, PIK3R1, PIK3R3.
* Phosphatidylinositol-3,4,5-trisphosphate => 1-Phosphatidyl-D-myo-inositol 4,5-bisphosphate. Phosphatidylinositol-3,4,5-trisphosphate + H2O <=> 1-Phosphatidyl-D-myo-inositol 4,5-bisphosphate + Orthophosphate (R04513, EC 3.1.3.67). Catalysed by phosphatidylinositol-3,4,5-trisphosphate 3-phosphatase and dual-specificity protein phosphatase PTEN: PTEN, 129043978.
* 1-Phosphatidyl-D-myo-inositol 4,5-bisphosphate => 1-Phosphatidyl-1D-myo-inositol 5-phosphate. 1-Phosphatidyl-D-myo-inositol 4,5-bisphosphate + H2O <=> 1-Phosphatidyl-1D-myo-inositol 5-phosphate + Orthophosphate (R08981, EC 3.1.3.78). Catalysed by phosphatidylinositol-4,5-bisphosphate 4-phosphatase: PIP4P1 (129012581), PIP4P2 (129042160).
* Phosphatidylinositol-3,4,5-trisphosphate => 1-Phosphatidyl-1D-myo-inositol 3,4-bisphosphate. Phosphatidylinositol-3,4,5-trisphosphate + H2O <=> 1-Phosphatidyl-1D-myo-inositol 3,4-bisphosphate + Orthophosphate (R09827, EC 3.1.3.36, 3.1.3.86). Catalysed by inositol polyphosphate 5-phosphatase INPP5B/F: OCRL, INPP5B; phosphatidylinositol-3,4,5-trisphosphate 5-phosphatase 1: INPP5D (129031359); phosphatidylinositol-3,4,5-trisphosphate 5-phosphatase 2: INPPL1 (129007864); inositol polyphosphate 5-phosphatase INPP5E: INPP5E; synaptojanin: SYNJ1, SYNJ2.
* 1-Phosphatidyl-1D-myo-inositol 3,4-bisphosphate => 1-Phosphatidyl-1D-myo-inositol 4-phosphate. 1-Phosphatidyl-1D-myo-inositol 3,4-bisphosphate + H2O <=> 1-Phosphatidyl-1D-myo-inositol 4-phosphate + Orthophosphate (R06875, EC 3.1.3.64). Catalysed by myotubularin: MTM1.
* 1-Phosphatidyl-1D-myo-inositol 4-phosphate => 1,2-Diacyl-sn-glycerol + 1D-myo-Inositol 1,4-bisphosphate. 1-Phosphatidyl-1D-myo-inositol 4-phosphate + H2O <=> 1D-myo-Inositol 1,4-bisphosphate + 1,2-Diacyl-sn-glycerol (R10952, EC 3.1.4.11). Catalysed by phosphatidylinositol phospholipase C, gamma-1: PLCG1; phosphatidylinositol phospholipase C, delta: PLCD3, PLCD4, PLCD1; phosphatidylinositol phospholipase C, beta: PLCB3, PLCB2, PLCB4, PLCB1; phosphatidylinositol phospholipase C, gamma-2: PLCG2; phosphatidylinositol phospholipase C, epsilon: PLCE1; phosphatidylinositol phospholipase C, zeta: PLCZ1.
* 1-Phosphatidyl-1D-myo-inositol 4-phosphate => 1-Phosphatidyl-D-myo-inositol. 1-Phosphatidyl-1D-myo-inositol 4-phosphate + H2O <=> 1-Phosphatidyl-D-myo-inositol + Orthophosphate (R11680, EC 3.1.3.-). Catalysed by phosphatidylinositol 4-phosphatase: SACM1L (129033276); phosphatidylinositol 4-phosphatase: INPP5F (129006089).
* 1-Phosphatidyl-D-myo-inositol => 1-Phosphatidyl-1D-myo-inositol 5-phosphate. ATP + 1-Phosphatidyl-D-myo-inositol <=> ADP + 1-Phosphatidyl-1D-myo-inositol 5-phosphate (R10951, EC 2.7.1.150). Catalysed by 1-phosphatidylinositol-3-phosphate 5-kinase: PIKFYVE.

[Other genes on the map]
* CALML6 (129010332): (RefSeq) calmodulin-like protein 6 isoform X1 [K02183]
* 129012457: calmodulin-1-like [K02183]
* CALM1 (129012537): (RefSeq) calmodulin-1 [K02183]
* 129012627: calmodulin-A-like [K02183]
* CALML4 (129014128): (RefSeq) LOW QUALITY PROTEIN: calmodulin-like protein 4 [K02183]
* CALM3 (129021173): (RefSeq) calmodulin-3 isoform X1 [K02183]
* CALM2 (129025203): (RefSeq) calmodulin-2 isoform X1 [K02183]
* 129042418: calmodulin-alpha-like [K02183]
* CALML5 (129045193): (RefSeq) calmodulin-like protein 5 [K02183]
* CALML3 (129045194): (RefSeq) calmodulin-like protein 3 [K02183]
* PRKCA (129018207): (RefSeq) protein kinase C alpha type isoform X1 [K02677; EC 2.7.11.13]
* ITPR1 (129033652): (RefSeq) inositol 1,4,5-trisphosphate receptor type 1 isoform X1 [K04958]
* ITPR2 (129009721): inositol 1,4,5-triphosphate receptor type 2 [K04959]
* ITPR3 (129037908): (RefSeq) inositol 1,4,5-trisphosphate receptor type 3 isoform X4 [K04960]
* BPNT2 (129042543): (RefSeq) Golgi-resident adenosine 3',5'-bisphosphate 3'-phosphatase [K15759; EC 3.1.3.7]
* PRKCB (129015694): (RefSeq) protein kinase C beta type isoform X1 [K19662; EC 2.7.11.13]
* PRKCG (129019849): (RefSeq) protein kinase C gamma type [K19663; EC 2.7.11.13]

Name of this pathway: Phosphatidylinositol signaling system - Pongo pygmaeus (Bornean orangutan)
KEGG pathway ppyg04070
Class: Environmental Information Processing > Signal transduction
